A KEGG organism pathway
Organism: Aggregatibacter sp. oral taxon 513 (Prokaryotes > Bacteria > other Gammaproteobacteria > Aggregatibacter)
Genes are placed on KEGG's reference pathway by orthology. The organism may not use every step.

## Reactions
- 1D-myo-Inositol 3-phosphate => myo-Inositol. 1D-myo-Inositol 3-phosphate + H2O <=> myo-Inositol + Orthophosphate (R01187, EC 3.1.3.25). Catalysed by myo-inositol-1(or 4)-monophosphatase: suhB (J5A60_02845).
- Inositol 1-phosphate => myo-Inositol. Inositol 1-phosphate + H2O <=> myo-Inositol + Orthophosphate (R01185, EC 3.1.3.25). Catalysed by myo-inositol-1(or 4)-monophosphatase: suhB.
- Glycerone phosphate => D-Glyceraldehyde 3-phosphate. D-Glyceraldehyde 3-phosphate <=> Glycerone phosphate (R01015, EC 5.3.1.1). Catalysed by triosephosphate isomerase (TIM): tpiA (J5A60_01865).
- myo-Inositol 4-phosphate => myo-Inositol. myo-Inositol 4-phosphate + H2O <=> myo-Inositol + Orthophosphate (R01186, EC 3.1.3.25). Catalysed by myo-inositol-1(or 4)-monophosphatase: suhB.

The pathway described above: Inositol phosphate metabolism - Aggregatibacter sp. oral taxon 513
KEGG pathway agj00562
Class: Metabolism > Carbohydrate metabolism
